Methionine Metabolism in Caryophanon latum DSM 14151
Subsystem of EMBL GEMs Caryophanon latum DSM 14151, a genome-scale metabolic model of Caryophanon latum DSM 14151. It holds 21 reactions and 10 genes.
The model file names no subsystems; reactions are grouped by the subsystem or pathway that their identifiers have in BiGG, VMH, KEGG or MetaCyc, so a group may be only a fragment of its pathway.

reaction | equation | compartment | EC | gene rule | PMID
Homoserine O trans acetylase | Acetyl-CoA + L-Homoserine <=> Coenzyme A + O Acetyl L homoserine | cytosol | 2.3.1.31 | WP_066463203.1 or WP_066464101.1 | -
O acetylhomoserine  thiol  lyase | Hydrogen sulfide + O Acetyl L homoserine => Acetate + H+ + L-Homocysteine | cytosol | 2.5.1.49 | WP_066463203.1 | -
Methionine synthase | 5-Methyltetrahydrofolate + L-Homocysteine => H+ + L-Methionine + 5,6,7,8-Tetrahydrofolate | cytosol | 2.1.1.13 | WP_066465510.1 | -
Methionine adenosyltransferase | ATP + H2O + L-Methionine => S-Adenosyl-L-methionine + Phosphate + Diphosphate | cytosol | 2.5.1.6 | WP_066462130.1 | -
Cytosine 5 methyltransferase | S-Adenosyl-L-methionine + Cytosine <=> S-Adenosyl-L-homocysteine + H+ + 5-Methylcytosine | cytosol | 2.1.1.37 | - | -
S-adenosylhomocysteine nucleosidase | S-Adenosyl-L-homocysteine + H2O => Adenine + S-Ribosyl-L-homocysteine | cytosol | 3.2.2.9 | WP_066460956.1 | -
S-ribosylhomocysteine cleavage enzyme | S-Ribosyl-L-homocysteine => 4,5-dihydroxy-2,3-pentanedione + L-Homocysteine | cytosol | 4.4.1.21 | WP_066462046.1 | -
4,5-dihydroxy-2,3-pentanedione cyclization (spontaneous) | 4,5-dihydroxy-2,3-pentanedione => (2R,4S)-2-methyl-2,4-dihydroxydihydrofuran-3-one | cytosol | - | none (spontaneous) | -
(2R,4S)-2-methyl-2,3,3,4-tetrahydroxytetrahydrofuran synthesis (spontaneous) | H2O + (2R,4S)-2-methyl-2,4-dihydroxydihydrofuran-3-one => (2R,4S)-2-methyl-2,3,3,4-tetrahydroxytetrahydrofuran | cytosol | - | none (spontaneous) | -
METS | 5-Methyltetrahydrofolate + L-Homocysteine => L-Methionine + 5,6,7,8-Tetrahydrofolate | cytosol | 2.1.1.13 | WP_066465510.1 | -
Methionine g lyase | H2O + L-Methionine => 2-Oxobutanoate + Ammonium + Methanethiol | cytosol | 4.4.1.11 | WP_066462609.1 | -
Methionine oxidation (spontaneous) | Hydrogen peroxide + L-Methionine => H2O + L-Methionine Sulfoxide | cytosol | - | none (spontaneous) | -
L-methionine-S-oxide reductase | L-Methionine Sulfoxide + Reduced thioredoxin => H2O + L-Methionine + Oxidized thioredoxin | cytosol | 1.8.4.14 | WP_066464285.1 | -
Methionine oxidation 2 (spontaneous) | Hydrogen peroxide + L-Methionine => H2O + L-methionine-R-sulfoxide | cytosol | - | none (spontaneous) | -
L-methionine-R-sulfoxide reductase | L-methionine-R-sulfoxide + Reduced thioredoxin => H2O + L-Methionine + Oxidized thioredoxin | cytosol | 1.8.4.14 | WP_066464285.1 | -
Homoserine O-succinyltransferase | L-Homoserine + Succinyl-CoA => Coenzyme A + O-Succinyl-L-homoserine | cytosol | 2.3.1.46 | WP_066464101.1 | -
O-succinylhomoserine lyase (L-cysteine) | L-Cysteine + O-Succinyl-L-homoserine => L-Cystathionine + H+ + Succinate | cytosol | 2.5.1.48 | WP_066463203.1 | -
Cystathionine b-lyase | L-Cystathionine + H2O => L-Homocysteine + Ammonium + Pyruvate | cytosol | 4.4.1.8 | WP_066463203.1 or WP_083995278.1 | -
O succinylhomoserine lyase  H2S | Hydrogen sulfide + O-Succinyl-L-homoserine => L-Homocysteine + Succinate | cytosol | 2.5.1.-, 2.5.1.48 | WP_066466407.1 | -
O-succinylhomoserine lyase (H2S) | Hydrogen sulfide + O-Succinyl-L-homoserine => H+ + L-Homocysteine + Succinate | cytosol | 2.5.1.48 | WP_066463203.1 | -
O succinylhomoserine lyase  elimination   reversible | H2O + O-Succinyl-L-homoserine => 2-Oxobutanoate + H+ + Ammonium + Succinate | cytosol | 4.2.99.9 | WP_066466407.1 | -